# Bacillus sp. CR71

Carbohydrate-active enzymes of this genome, by CAZy family (locus or protein name [GenBank protein]).
Taxonomy ID: 2231056
Lineage: cellular organisms; Bacteria; Bacillati; Bacillota; Bacilli; Caryophanales; Bacillaceae; Bacillus; unclassified Bacillus (in: firmicutes)
Glycoside Hydrolases (GH) in 36 proteins; GlycosylTransferases (GT) in 51 proteins; Polysaccharide Lyases (PL) in 1 proteins; Carbohydrate Esterases (CE) in 14 proteins; Auxiliary Activitys (AA) in 3 proteins; Carbohydrate-Binding Modules (CBM) in 20 proteins

GH4
  DOS87_28960 [AXR19848.1]
GH5
  DOS87_20380 [AXR20295.1]
GH8
  DOS87_14655 [AXR17254.1]
GH13
  DOS87_03455 (TreC) [AXR15225.1]
  DOS87_22960 [AXR18747.1]
  DOS87_06230 [AXR15714.1]
  DOS87_02360 [AXR15032.1]
  DOS87_20085 [AXR18204.1]
GH13+CBM20
  DOS87_13465 [AXR17054.1]
GH18
  DOS87_21465 [AXR18465.1]
GH18+CBM2
  DOS87_02435 [AXR15047.1]
GH18+CBM5
  DOS87_14900 [AXR17297.1]
GH18+CE4+GT2
  DOS87_19830 [AXR18157.1]
GH23
  DOS87_17770 [AXR17803.1]
  DOS87_14870 [AXR17292.1]
  DOS87_00195 [AXR14657.1]
  DOS87_08730 [AXR16190.1]
  DOS87_12350 [AXR16871.1]
  DOS87_01095 [AXR14817.1]
GH25
  DOS87_11525 [AXR16713.1]
  DOS87_21205 [AXR18418.1]
  DOS87_12860 [AXR16957.1]
  DOS87_15520 [AXR17411.1]
GH73
  DOS87_12455 [AXR16888.1]
  DOS87_04690 [AXR15443.1]
GH113
  DOS87_18985 [AXR18012.1]
GH126
  DOS87_29035 [AXR19863.1]
GH170
  DOS87_04445 [AXR15398.1]
  DOS87_04270 [AXR15363.1]
  DOS87_04300 [AXR15369.1]
GHnc
  DOS87_09985 [AXR16428.1]
GT1
  DOS87_14485 [AXR17223.1]
  DOS87_14965 (fragment) [AXR20256.1]
  DOS87_15400 [AXR17389.1]
  DOS87_10500 [AXR16522.1]
  DOS87_14960 (fragment) [AXR17308.1]
GT2
  DOS87_30125 [AXR20074.1]
  DOS87_20285 [AXR18242.1]
  DOS87_11310 [AXR16673.1]
  DOS87_29110 [AXR19878.1]
  DOS87_08375 [AXR16121.1]
  DOS87_08830 [AXR16210.1]
  DOS87_30110 [AXR20071.1]
  DOS87_20280 [AXR18241.1]
  DOS87_06540 [AXR15768.1]
  DOS87_30095 [AXR20068.1]
  DOS87_06560 [AXR15772.1]
GT2+GT2
  DOS87_09840 [AXR16400.1]
  DOS87_02750 [AXR15107.1]
  DOS87_02765 [AXR20180.1]
GT4
  DOS87_29260 [AXR19908.1]
  DOS87_30065 [AXR20062.1]
  DOS87_29270 [AXR19910.1]
  DOS87_08095 (BshA) [AXR16070.1]
  DOS87_26705 [AXR19449.1]
  DOS87_29275 [AXR19911.1]
  DOS87_08380 [AXR16122.1]
GT5
  DOS87_27290 (GlgA) [AXR20337.1]
GT26
  DOS87_15755 [AXR17453.1]
  DOS87_30060 [AXR20061.1]
GT28
  DOS87_02785 [AXR15112.1]
  DOS87_21605 [AXR18491.1]
  DOS87_24190 [AXR18980.1]
  DOS87_22425 (MurG) [AXR20304.1]
GT35
  DOS87_27285 [AXR19560.1]
GT51
  DOS87_13785 [AXR17103.1]
  DOS87_29830 [AXR20016.1]
  DOS87_11585 [AXR16724.1]
  DOS87_08165 [AXR16084.1]
  DOS87_05800 [AXR15641.1]
  DOS87_03025 [AXR15143.1]
  DOS87_07695 [AXR15994.1]
GT102
  DOS87_11315 [AXR16674.1]
GT119
  DOS87_22430 (SpovE) [AXR18651.1]
  DOS87_22620 [AXR18683.1]
  DOS87_23705 [AXR18889.1]
  DOS87_06535 [AXR15767.1]
GT121
  DOS87_08370 [AXR16120.1]
GT122
  DOS87_29265 [AXR19909.1]
GTnc
  DOS87_20250 (PseG) [AXR18235.1]
GTnc+GTnc
  DOS87_20335 [AXR18252.1]
PL9
  DOS87_12880 [AXR16960.1]
CE4
  DOS87_20885 (PdaB) [AXR20297.1]
  DOS87_09945 [AXR16421.1]
  DOS87_16065 [AXR17511.1]
  DOS87_09315 [AXR16301.1]
  DOS87_21900 [AXR18548.1]
  DOS87_12480 [AXR16892.1]
  DOS87_28930 [AXR19843.1]
  DOS87_00910 (PdaB) [AXR14785.1]
  DOS87_09995 [AXR16429.1]
  DOS87_02645 (PdaA) [AXR15087.1]
  DOS87_17050 [AXR17689.1]
CE9
  DOS87_23170 (NagA) [AXR20314.1]
CE14
  DOS87_08090 (Bshb1) [AXR16069.1]
AA10
  DOS87_15550 [AXR17416.1]
AA10+CBM5
  DOS87_15395 [AXR17388.1]
  DOS87_20300 [AXR18245.1]
CBM5
  DOS87_17945 [AXR17831.1]
CBM13
  DOS87_17835 [AXR17815.1]
CBM34+GH13
  DOS87_22955 [AXR18746.1]
CBM41+CBM48+GH13
  DOS87_15065 (PulA) [AXR17328.1]
CBM48+GH13
  DOS87_27305 (GlgB) [AXR19563.1]
CBM50
  DOS87_07850 [AXR16023.1]
  DOS87_07815 [AXR16016.1]
  DOS87_25220 (SpoviD) [AXR19177.1]
CBM50+CBM50
  DOS87_00230 [AXR14662.1]
  DOS87_21680 [AXR18506.1]
CBM50+CBM50+GH18
  DOS87_20840 [AXR18351.1]
CBM68+CBM48+GH13
  DOS87_26415 (PulA) [AXR19397.1]
CBM92
  DOS87_20370 [AXR18259.1]